L-tryptophan biosynthesis in Corynebacterium marinum DSM 44953

Class: Amino-acid biosynthesis. Proteins placed by automatic annotation (unreviewed entries).

Sub-pathway: L-tryptophan from chorismate
Step 1 of 5: anthranilate synthase (EC 4.1.3.27). Genes: trpE (B840_12330, A0A0B6TUS5)
  chorismate + L-glutamine = anthranilate + pyruvate + L-glutamate + H(+) [RHEA:21732]
Step 2 of 5: anthranilate phosphoribosyltransferase (EC 2.4.2.18). Genes: trpD (B840_12340, A0A0B6TZA4)
  N-(5-phospho-beta-D-ribosyl)anthranilate + diphosphate = 5-phospho-alpha-D-ribose 1-diphosphate + anthranilate [RHEA:11768]
Step 4 of 5: indole-3-glycerol-phosphate synthase (EC 4.1.1.48). Genes: trpC1 (B840_08055, A0A0B6TSG8)
  1-(2-carboxyphenylamino)-1-deoxy-D-ribulose 5-phosphate + H(+) = (1S,2R)-1-C-(indol-3-yl)glycerol 3-phosphate + CO2 + H2O [RHEA:23476]
Step 4 of 5: indole-3-glycerol-phosphate synthase (EC 4.1.1.48); phosphoribosylanthranilate isomerase (EC 5.3.1.24). Genes: trpC (B840_12345, A0A0B6TJ98)
  1-(2-carboxyphenylamino)-1-deoxy-D-ribulose 5-phosphate + H(+) = (1S,2R)-1-C-(indol-3-yl)glycerol 3-phosphate + CO2 + H2O [RHEA:23476]
  N-(5-phospho-beta-D-ribosyl)anthranilate = 1-(2-carboxyphenylamino)-1-deoxy-D-ribulose 5-phosphate [RHEA:21540]
Step 5 of 5: tryptophan synthase (EC 4.2.1.20). Genes: trpB1 (B840_10695, A0A0B6TIB8), trpB2 (B840_12350, A0A0B6TQ46), trpA (B840_12355, A0A0B6TUS9)
  (1S,2R)-1-C-(indol-3-yl)glycerol 3-phosphate + L-serine = D-glyceraldehyde 3-phosphate + L-tryptophan + H2O [RHEA:10532]
